Oxidative phosphorylation in Pseudomonas kielensis

Class: Energy metabolism. Proteins placed by automatic annotation (unreviewed entries).

Member: cytochrome-c oxidase (EC 7.1.1.9). Genes: ccoN (H7995_07245, A0A7X1GBT7), ctaD (H7995_18345, A0A7X1GG07), ccoN (H7995_07225, A0A7X1KWP1), ccoN (H7995_26900, A0A7X1L089)
  4 Fe(II)-[cytochrome c] + O2 + 8 H(+)(in) = 4 Fe(III)-[cytochrome c] + 2 H2O + 4 H(+)(out) [RHEA:11436]
Other members. Genes: ccoP (H7995_07260, A0A7X1GBT5), ccoP (H7995_07240, A0A7X1KX85)
